Regulon: Brast09G065300 targets (part 1 of 3)
Species: Brachypodium stacei
Database: PlantRegMap
Method: promoter scan with the factor's binding motif, no further support

Genes with the motif in their promoter (4167):
Brast06G215200, Brast10G136300, Brast06G167900, Brast04G131100, Brast03G137200, Brast03G009600, Brast07G241100, Brast08G035700, Brast10G025100, Brast04G259200, Brast06G022700, Brast04G184500, Brast02G380900, Brast02G311100, Brast02G355500, Brast04G072400, Brast02G322300, Brast01G318300, Brast02G336400, Brast02G168900, Brast02G213600, Brast05G284800, Brast04G302100, Brast08G046600, Brast01G068700,
Brast05G004500, Brast04G233900, Brast06G120400, Brast02G274600, Brast04G170600, Brast03G069300, Brast03G225800, Brast05G274000, Brast07G037100, Brast05G116900, Brast05G201700, Brast03G246200, Brast06G203700, Brast03G118900, Brast03G095300, Brast02G389700, Brast03G045200, Brast03G292600, Brast07G125400, Brast08G239000, Brast06G237700, Brast10G047900, Brast07G024200, Brast05G285700, Brast06G234900,
Brast07G130800, Brast08G127200, Brast09G130400, Brast09G047300, Brast09G014500, Brast10G060100, Brast09G245400, Brast06G131500, Brast08G227800, Brast10G122400, Brast02G355100, Brast04G340600, Brast08G192700, Brast01G166000, Brast02G080700, Brast05G232700, Brast09G201900, Brast03G046500, Brast05G087100, Brast07G212500, Brast07G032600, Brast07G058800, Brast01G206500, Brast05G053700, Brast07G151800,
Brast02G352700, Brast04G039100, Brast02G242800, Brast06G083100, Brast08G109900, Brast01G317100, Brast03G260300, Brast06G239900, Brast09G100900, Brast02G231700, Brast02G108300, Brast01G214700, Brast02G083400, Brast10G147100, Brast05G059900, Brast05G074300, Brast07G123400, BrastK001000, Brast08G208300, Brast02G374600, Brast09G195200, Brast01G411200, Brast01G079900, Brast06G234400, Brast04G187300,
Brast09G120000, Brast03G074100, Brast08G101900, Brast07G166600, Brast06G039500, Brast06G035100, Brast02G339800, Brast10G071800, Brast04G153000, Brast07G158400, Brast04G204100, Brast04G252600, Brast04G298600, Brast09G023400, Brast01G404100, Brast09G121700, Brast05G005600, Brast05G041800, Brast03G002900, Brast01G078500, Brast05G127800, Brast08G064700, Brast01G028800, Brast09G252700, Brast09G260300,
Brast01G033800, Brast03G057600, Brast09G064600, Brast02G079000, Brast04G313400, Brast03G254300, Brast08G195200, Brast05G056900, Brast06G028400, Brast10G171300, Brast06G109600, Brast01G111000, Brast05G012600, Brast05G138000, Brast06G141000, Brast03G070200, Brast10G126100, Brast07G008300, Brast07G168800, Brast04G112100, Brast05G280000, Brast04G080700, Brast08G046300, Brast01G378600, Brast10G077100,
Brast06G208600, Brast08G122200, Brast04G076800, Brast01G311600, Brast05G282100, Brast01G295000, Brast09G091100, Brast08G096000, Brast01G335700, Brast06G157400, Brast01G171400, Brast06G185600, Brast09G009600, Brast10G025600, Brast05G026700, Brast05G041400, Brast02G007200, Brast02G135200, Brast01G372200, Brast02G023900, Brast05G087200, Brast05G223700, Brast02G345400, Brast07G198000, Brast09G009300,
Brast05G083700, Brast06G169200, Brast03G065500, Brast01G231700, Brast05G243300, Brast04G331000, Brast05G059000, Brast02G382400, Brast05G158200, Brast05G117700, Brast09G087800, Brast01G391300, Brast09G046800, Brast09G254800, Brast02G291100, Brast01G377800, Brast04G214500, Brast02G373400, Brast01G309000, Brast10G130800, Brast10G019200, Brast03G083800, Brast03G082800, Brast03G096100, Brast01G331100,
Brast06G062500, Brast03G021800, Brast07G229400, Brast03G047800, Brast09G031600, Brast04G232500, Brast02G109800, Brast04G086800, Brast10G028500, Brast04G085200, Brast03G293900, Brast08G163000, Brast04G293900, Brast02G359000, Brast01G399300, Brast05G104600, Brast05G047500, Brast07G156300, Brast04G281600, Brast05G191100, Brast05G275100, Brast05G022600, Brast05G145500, Brast10G120600, Brast03G240400,
Brast06G151400, Brast09G105200, Brast02G354200, Brast01G112700, Brast04G130900, Brast10G072000, Brast05G226300, Brast08G002200, Brast03G154600, Brast03G244700, Brast08G066100, Brast05G260100, Brast03G310100, Brast10G006500, Brast06G160600, Brast03G054000, Brast03G060800, Brast04G192300, Brast04G271200, Brast04G259400, Brast08G147700, Brast01G295400, Brast03G308300, Brast02G092400, Brast10G069500,
Brast01G409300, Brast09G170400, Brast03G174500, Brast01G380500, Brast07G033600, Brast07G194900, Brast09G115900, Brast04G179100, Brast06G182000, Brast07G226200, Brast02G275100, Brast06G189300, Brast09G137900, Brast07G091900, Brast10G197300, Brast04G168200, Brast05G008100, Brast02G034800, Brast09G017300, Brast07G235800, Brast08G004200, Brast01G035400, Brast04G189100, Brast10G083100, Brast08G161400,
Brast03G221400, Brast02G263100, Brast09G021200, Brast06G216000, Brast03G163500, Brast03G157400, Brast04G272300, Brast02G008900, Brast05G114400, Brast10G132000, Brast08G230500, Brast01G242300, Brast07G020000, Brast05G010600, Brast01G376500, Brast02G248600, Brast05G294100, Brast07G038000, Brast04G102700, Brast05G034400, Brast04G033300, Brast04G197400, Brast03G193200, Brast08G138700, Brast08G196800,
Brast07G069900, Brast02G080200, Brast07G197300, Brast05G144900, Brast02G255000, Brast02G283200, Brast02G116200, Brast04G296400, Brast03G250800, Brast07G034800, Brast08G163700, Brast04G010500, Brast02G230700, Brast04G167800, Brast04G340400, Brast01G410100, Brast10G150600, Brast08G038500, Brast09G169300, Brast05G033100, Brast05G192800, Brast10G185500, Brast09G223600, Brast04G322100, Brast04G131000,
Brast01G031700, Brast02G287800, Brast10G081300, Brast06G068000, Brast04G212300, Brast02G166500, Brast02G326800, Brast06G203100, Brast10G117300, Brast02G068700, Brast02G010300, Brast01G113400, Brast06G122100, Brast02G224500, Brast06G181500, Brast10G124200, Brast03G228500, Brast08G244900, Brast07G177300, Brast03G095400, Brast04G159300, Brast05G298900, Brast10G110300, Brast04G291400, Brast02G245400,
Brast09G160600, Brast09G270800, Brast06G110700, Brast05G076000, Brast04G278700, Brast02G186800, Brast07G142400, Brast10G198100, Brast03G109800, Brast01G024300, Brast10G157300, Brast01G185800, Brast08G089600, Brast09G268400, Brast05G239900, Brast09G198000, Brast07G209900, Brast01G273200, Brast02G127600, Brast04G211800, Brast05G226800, Brast05G215400, Brast04G252100, Brast06G229900, Brast08G020100,
Brast01G352400, Brast10G184100, Brast09G173300, Brast01G269100, Brast08G018500, Brast05G258900, Brast04G118300, Brast01G063300, Brast03G167900, Brast05G259800, Brast02G319800, Brast01G300300, Brast09G009400, Brast05G156200, Brast01G285900, Brast03G148600, Brast06G185500, Brast07G152100, Brast06G175900, Brast06G087300, Brast03G091300, Brast03G060000, Brast04G168600, Brast06G188500, Brast06G032300,
Brast06G148100, Brast09G262400, Brast01G396300, Brast04G002700, Brast02G340300, Brast03G096600, Brast05G150600, Brast03G188200, Brast09G265500, Brast05G236100, Brast08G013000, Brast07G057600, Brast09G226300, Brast02G385400, Brast07G208600, Brast01G364800, Brast02G016600, Brast08G096400, Brast02G305900, Brast10G013800, Brast06G024200, Brast01G138600, Brast10G071600, Brast08G126000, Brast03G112800,
Brast05G294900, Brast02G000900, Brast08G181700, Brast01G187400, Brast01G411600, Brast10G178100, Brast03G260400, Brast08G217800, Brast07G144200, Brast10G127800, Brast10G002200, Brast07G231300, Brast04G233500, Brast10G161100, Brast04G096800, Brast09G068900, Brast02G002500, Brast02G343300, Brast05G294500, Brast08G005400, Brast08G193200, Brast07G036800, Brast03G089300, Brast04G127500, Brast03G216200,
Brast01G092000, Brast03G281100, Brast07G100800, Brast05G089100, Brast07G053200, Brast08G219300, Brast10G082400, Brast06G009300, Brast05G279500, Brast05G031900, Brast03G160700, Brast02G263700, Brast04G295000, Brast07G165400, Brast07G084900, Brast08G249100, Brast02G027900, Brast10G051200, Brast06G188200, Brast10G077000, Brast09G152400, Brast07G237100, Brast02G102900, Brast06G121800, Brast02G353200,
Brast05G102300, Brast01G077300, Brast09G058200, Brast09G018600, Brast04G044900, Brast07G242900, Brast07G012900, Brast02G281800, Brast01G151100, Brast04G287900, Brast01G293800, Brast10G017000, Brast07G024500, Brast09G081500, Brast09G186000, Brast05G081100, Brast06G054700, Brast05G016000, Brast07G048800, Brast10G192400, Brast08G205600, Brast08G174200, Brast02G288600, Brast06G194200, Brast08G065100,
Brast06G063400, Brast08G241500, Brast05G046000, Brast10G117900, Brast04G321900, Brast07G124500, Brast04G091700, Brast10G124700, Brast02G362700, Brast10G031800, Brast04G153200, Brast05G026200, Brast08G129700, Brast10G102500, Brast08G065800, Brast03G023700, Brast07G080300, Brast07G045100, Brast07G102600, Brast06G208200, Brast01G353000, Brast09G194000, Brast06G223100, Brast05G242800, Brast03G106500,
Brast08G029200, Brast01G003800, Brast10G096200, Brast01G006500, Brast04G124000, Brast02G044000, Brast03G060400, Brast02G005700, Brast08G009800, Brast07G092000, Brast07G065000, Brast01G219800, Brast01G379200, Brast01G090400, Brast06G194100, Brast06G007900, Brast10G139900, Brast03G011200, Brast10G080000, Brast05G063600, Brast01G155200, Brast10G107100, Brast05G008800, Brast02G359500, Brast07G021500,
Brast07G137000, Brast07G076700, Brast09G099700, Brast02G258400, Brast04G247700, Brast07G057800, Brast02G283100, Brast09G247300, Brast03G272800, Brast03G312200, Brast03G045900, Brast03G013300, Brast01G258500, Brast04G022100, Brast04G294500, Brast02G076200, Brast08G082500, Brast01G319900, Brast05G218000, Brast06G191200, Brast02G052800, Brast05G010500, Brast03G238900, Brast01G400300, Brast02G338000,
Brast06G047900, Brast06G102400, Brast04G013700, Brast04G183900, Brast04G141300, Brast04G164600, Brast06G113400, Brast08G027200, Brast01G047600, Brast02G342100, Brast03G163900, Brast09G161900, Brast08G079700, Brast02G133200, Brast10G058700, Brast02G210200, Brast05G043700, Brast01G252900, Brast01G351400, Brast05G285100, Brast09G089600, Brast06G027400, Brast03G123200, Brast01G016900, Brast05G262500,
Brast09G087400, Brast07G145100, Brast06G095400, Brast03G181800, Brast07G132700, Brast06G102500, Brast05G051000, Brast04G113000, Brast08G238900, Brast01G264900, Brast04G180500, Brast09G220700, Brast03G160600, Brast01G021600, Brast05G003500, Brast03G283200, Brast05G136300, Brast09G209800, Brast05G214100, Brast06G239500, Brast03G169800, Brast01G409400, Brast02G171600, Brast10G046400, Brast05G064100,
Brast08G205000, Brast01G343700, Brast03G286700, Brast03G163100, Brast06G150900, Brast02G269500, Brast01G026900, Brast06G142900, Brast03G261500, Brast06G099400, Brast03G298100, Brast05G185900, Brast03G170600, Brast03G257600, Brast03G112600, Brast05G043600, Brast05G251600, Brast02G323000, Brast04G194600, Brast02G335800, Brast06G203900, Brast07G178300, Brast02G171900, Brast10G099900, Brast01G324300,
Brast07G242700, Brast01G108400, Brast06G224400, Brast09G053000, Brast09G037300, Brast02G253800, Brast04G217900, Brast01G165200, Brast07G010400, Brast02G248300, Brast09G226100, Brast03G102300, Brast04G099000, Brast06G056300, Brast07G066100, Brast02G047400, Brast04G341300, Brast09G175300, Brast08G162000, Brast08G107500, Brast01G050900, Brast05G255000, Brast01G062300, Brast07G041400, Brast01G312700,
Brast06G218800, Brast02G227400, Brast03G296400, Brast04G341400, Brast02G075300, Brast02G366900, Brast05G064400, Brast09G046100, Brast05G051900, Brast08G148200, Brast07G093900, Brast08G081400, Brast09G240100, Brast02G175400, Brast04G147000, Brast01G197000, Brast06G038500, Brast02G154300, Brast03G223800, Brast01G212900, Brast03G248300, Brast01G402300, Brast01G319000, Brast01G048100, Brast09G069100,
Brast03G060500, Brast04G058300, Brast03G274200, Brast08G021400, Brast07G031400, Brast06G187900, Brast09G083300, Brast05G257400, Brast03G262700, Brast06G221600, Brast08G019900, Brast05G215100, Brast08G094800, Brast07G062900, Brast02G353900, Brast03G206000, Brast05G147200, Brast05G267500, Brast04G200600, Brast06G174100, Brast01G249700, Brast02G109900, Brast01G039000, Brast02G384900, Brast09G238300,
Brast10G152100, Brast03G162300, Brast07G181300, Brast06G220000, Brast10G100500, Brast06G019200, Brast08G023400, Brast08G062600, Brast03G268300, Brast01G091200, Brast10G096900, Brast06G024500, Brast04G313100, Brast07G016500, Brast09G084900, Brast06G034500, Brast05G056300, Brast09G099000, Brast10G069300, Brast03G168500, Brast03G286500, Brast08G121600, Brast06G024700, Brast04G307400, Brast04G342500,
Brast04G272000, Brast01G185600, Brast03G158100, Brast04G296800, Brast04G332100, Brast01G060900, Brast02G307800, Brast08G108700, Brast09G002400, Brast08G250500, Brast10G190700, Brast03G061900, Brast01G249600, Brast01G352900, Brast10G096500, Brast03G018600, Brast05G046600, Brast05G015200, Brast07G132100, Brast02G353800, Brast03G199000, Brast05G244500, Brast03G112300, Brast10G112400, Brast03G219100,
Brast06G033100, Brast08G128000, Brast09G098500, Brast03G260800, Brast01G223900, Brast03G117500, Brast02G110400, Brast07G134900, Brast09G089000, Brast05G173300, Brast10G176200, Brast09G217600, Brast10G149800, Brast10G145400, Brast10G019100, Brast04G054300, Brast04G341200, Brast10G041100, Brast03G030300, Brast01G047500, Brast08G006000, Brast10G016800, Brast01G389100, Brast04G170500, Brast09G148700,
Brast03G130000, Brast04G296700, Brast04G325700, Brast07G200100, Brast04G089300, Brast03G153900, Brast08G100600, Brast08G015600, Brast05G251400, Brast06G166700, Brast10G160900, Brast04G318100, Brast08G236300, Brast07G008800, Brast07G111800, Brast04G341100, Brast07G013400, Brast03G285400, Brast05G067400, Brast07G095200, Brast08G054300, Brast06G239700, Brast03G058600, Brast07G110200, Brast01G233600,
Brast08G233700, Brast04G317000, Brast06G001600, Brast01G141000, Brast01G349200, Brast10G005400, Brast10G015500, Brast01G156800, Brast02G318500, Brast05G155700, Brast07G103800, Brast01G266800, Brast03G160100, Brast05G015600, Brast03G095100, Brast06G241800, Brast07G143400, Brast06G238300, Brast02G342400, Brast09G249500, Brast02G149000, Brast07G114200, Brast05G074800, Brast05G232900, Brast05G000900,
Brast02G212400, Brast05G085800, Brast05G291800, Brast10G070200, Brast01G010300, Brast06G146000, Brast08G244500, Brast09G067500, Brast05G261300, Brast04G125300, Brast03G117200, Brast04G123000, Brast10G036700, Brast05G242900, Brast10G015800, Brast03G221700, Brast02G303700, Brast02G299600, Brast09G050000, Brast07G097100, Brast04G173500, Brast01G309600, Brast02G083700, Brast03G159500, Brast07G170900,
Brast10G082300, Brast10G150900, Brast07G196000, Brast06G242100, Brast07G154300, Brast01G033600, Brast09G013300, Brast08G036800, Brast04G181100, Brast08G133000, Brast03G158600, Brast09G116900, Brast05G063900, Brast01G395500, Brast01G255800, Brast05G087900, Brast05G191800, Brast03G225400, Brast04G284800, Brast04G151500, Brast06G046500, Brast05G164800, Brast07G066700, Brast06G215000, Brast01G395900,
Brast07G062100, Brast02G294600, Brast03G040700, Brast02G213500, Brast07G014400, Brast09G004300, Brast06G124900, Brast06G092700, Brast10G033500, Brast07G121000, Brast02G326500, Brast06G222100, Brast01G391200, Brast10G159000, Brast03G126000, Brast03G128800, Brast03G216000, Brast03G225100, Brast05G188200, Brast08G226600, Brast05G068700, Brast05G110100, Brast07G236500, Brast02G218800, Brast03G103400,
Brast06G154800, Brast01G003000, Brast01G405300, Brast04G073800, Brast02G195000, Brast09G037400, Brast03G226200, Brast04G149600, Brast05G296700, Brast08G024600, Brast01G363500, Brast05G185200, Brast01G332700, Brast01G330100, Brast07G129800, Brast02G049800, Brast05G285000, Brast05G280500, Brast01G040500, Brast10G192100, Brast01G029900, Brast01G179200, Brast01G058000, Brast01G088600, Brast05G255500,
Brast04G266200, Brast06G198100, Brast03G309500, Brast02G386700, Brast08G023900, Brast07G132400, Brast07G234300, Brast06G081500, Brast10G052600, Brast09G231700, Brast09G010400, Brast10G116300, Brast02G239900, Brast03G108600, Brast04G340500, Brast02G281200, Brast08G122400, Brast10G031100, Brast09G151200, Brast08G219700, Brast04G087600, Brast03G136200, Brast02G169800, Brast02G232000, Brast02G118700,
Brast07G069300, Brast01G378900, Brast08G197700, Brast06G126600, Brast01G324200, Brast02G214800, Brast06G243500, Brast09G027400, Brast05G023700, Brast05G280300, Brast01G137700, Brast08G133500, Brast07G124900, Brast01G208500, Brast01G224600, Brast04G035800, Brast06G216100, Brast07G119400, Brast09G235800, Brast05G261200, Brast06G075300, Brast09G218600, Brast04G336300, Brast04G288500, Brast08G029100,
Brast03G111200, Brast01G208900, Brast08G100700, Brast02G294000, Brast08G046500, Brast05G229500, Brast06G202300, Brast08G067600, Brast03G209800, Brast07G171500, Brast07G028100, Brast05G276800, Brast02G203600, Brast06G162600, Brast05G209500, Brast07G090300, Brast06G100800, Brast08G215900, Brast06G036600, Brast05G034800, Brast03G021900, Brast05G196900, Brast02G350900, Brast04G072000, Brast09G049800,
Brast06G010800, Brast02G348100, Brast04G194900, Brast04G222300, Brast10G016200, Brast01G411500, Brast05G279900, Brast03G191600, Brast08G143900, Brast07G039900, Brast09G270000, Brast01G261600, Brast05G019500, Brast06G006600, Brast06G045200, Brast05G299900, Brast04G105900, Brast04G163200, Brast06G152900, Brast02G114700, Brast01G399800, Brast10G149500, Brast04G238700, Brast03G151900, Brast08G173000,
Brast10G123300, Brast10G063900, Brast06G125900, Brast02G006600, Brast04G328800, Brast01G197300, Brast01G351600, Brast08G119600, Brast06G071300, Brast04G204000, Brast04G282200, Brast08G140600, Brast02G131200, Brast01G007300, Brast10G108400, Brast02G274100, Brast02G231500, Brast06G244700, Brast05G194400, Brast04G129300, Brast07G230800, Brast03G255400, Brast10G004300, Brast01G141200, Brast09G190400,
Brast08G163800, Brast02G388400, Brast10G060000, Brast09G249400, Brast10G021300, Brast04G049100, Brast02G363200, Brast01G371000, Brast10G155800, Brast07G038800, Brast03G058700, Brast01G379600, Brast06G246000, Brast07G024100, Brast08G188600, Brast07G071300, Brast07G128300, Brast06G047800, Brast08G198200, Brast09G054800, Brast08G009700, Brast08G120200, Brast01G024700, Brast02G389000, Brast10G091500,
Brast03G065300, Brast06G087100, Brast05G298600, Brast07G198100, Brast04G301300, Brast10G160000, Brast07G084700, Brast07G000400, Brast04G297000, Brast10G160200, Brast03G146100, Brast04G215100, Brast09G237700, Brast06G048600, Brast09G160200, Brast08G037600, Brast08G238500, Brast09G066500, Brast07G096500, Brast09G162300, Brast04G288400, Brast10G174900, Brast09G253000, Brast09G264100, Brast01G376800,
Brast07G043500, Brast01G234700, Brast05G010900, Brast06G041000, Brast03G147600, Brast07G207000, Brast09G031800, Brast06G167100, Brast02G010500, Brast02G201500, Brast10G176300, Brast02G300200, Brast10G184500, Brast09G023100, Brast03G144900, Brast07G004100, Brast09G214700, Brast07G003300, Brast05G060000, Brast08G076900, Brast05G084000, Brast02G225800, Brast06G196300, Brast06G106400, Brast06G003400,
Brast04G056700, Brast08G049800, Brast02G144800, Brast09G150500, Brast07G082200, Brast08G108600, Brast03G309700, Brast02G196000, Brast05G298300, Brast10G090700, Brast01G415000, Brast05G248000, Brast09G142200, Brast02G359100, Brast02G372800, Brast05G002800, Brast03G056500, Brast09G190200, Brast01G228200, Brast09G248600, Brast09G178500, Brast05G175000, Brast09G020100, Brast07G002300, Brast05G025600,
Brast02G324600, Brast09G127900, Brast02G214700, Brast05G189300, Brast10G186100, Brast04G316600, Brast02G027700, Brast02G029000, Brast06G044900, Brast08G219000, Brast02G249500, Brast04G120000, Brast05G263100, Brast03G195000, Brast08G004700, Brast07G137400, Brast01G241900, Brast08G226700, Brast05G250100, Brast05G016200, Brast10G123200, Brast01G034800, Brast07G176700, Brast07G048900, Brast07G082500,
Brast01G233100, Brast01G343800, Brast08G221900, Brast05G112600, Brast04G125200, Brast09G046700, Brast08G176900, Brast01G227400, Brast04G103900, Brast10G009200, Brast09G088100, Brast06G051600, Brast09G090300, Brast05G120400, Brast07G036900, Brast08G001600, Brast08G027900, Brast07G123500, Brast01G252400, Brast06G134200, Brast02G037000, Brast03G025800, Brast06G086800, Brast04G094700, Brast02G310400,
Brast06G021000, Brast02G192600, Brast06G132600, Brast01G302800, Brast01G132700, Brast09G041500, Brast03G023500, Brast01G209900, Brast10G109400, Brast01G225300, Brast02G375100, Brast01G345100, Brast02G331100, Brast03G161900, Brast03G013100, Brast05G246900, Brast04G241200, Brast09G096900, Brast07G170500, Brast05G057300, Brast03G295600, Brast05G301900, Brast02G165300, Brast02G232700, Brast04G124400,
Brast05G073300, Brast08G106600, Brast07G033000, Brast04G236000, Brast09G267400, Brast07G118800, Brast07G102800, Brast05G069500, Brast05G248100, Brast10G113600, Brast02G308800, Brast06G188900, Brast03G179200, Brast10G178200, Brast04G202800, Brast07G058600, Brast08G217300, Brast07G107500, Brast09G090200, Brast05G129500, Brast01G242100, Brast05G004300, Brast01G258100, Brast01G384400, Brast03G162900,
Brast05G242300, Brast09G262200, Brast08G148700, Brast08G197300, Brast03G305300, Brast07G186400, Brast09G023800, Brast10G163600, Brast07G220000, Brast05G215200, Brast06G188600, Brast06G073200, Brast02G201800, Brast06G101200, Brast08G067000, Brast02G172600, Brast08G234500, Brast02G375700, Brast10G145000, Brast03G232400, Brast08G176500, Brast10G101300, Brast08G164200, Brast01G178700, Brast01G331800,
Brast06G001400, Brast04G000500, Brast06G043700, Brast04G239700, Brast10G034200, Brast07G208900, Brast03G260900, Brast02G077400, Brast03G187600, Brast07G013700, Brast02G110600, Brast09G030100, Brast03G291800, Brast05G018600, Brast06G091700, Brast10G170900, Brast06G161000, Brast06G020400, Brast10G122500, Brast03G147400, Brast07G232300, Brast02G270500, Brast06G037000, Brast03G222800, Brast05G194800,
Brast09G080000, Brast01G369600, Brast08G024400, Brast04G281400, Brast01G027600, Brast05G085200, Brast06G059300, Brast01G331900, Brast09G179600, Brast06G234700, Brast08G169800, Brast07G006500, Brast02G329900, Brast02G332900, Brast05G008400, Brast03G280300, Brast08G059800, Brast09G166200, Brast01G394900, Brast04G320700, Brast02G019200, Brast02G265100, Brast10G064400, Brast09G109300, Brast10G066300,
Brast08G212600, Brast02G190700, Brast03G226600, Brast04G324200, Brast08G083800, Brast10G149900, Brast10G078900, Brast05G066900, Brast04G272700, Brast07G009000, Brast09G065600, Brast09G125500, Brast01G193400, Brast09G153700, Brast10G182600, Brast06G110900, Brast01G240500, Brast02G290300, Brast03G211600, Brast05G052800, Brast02G329000, Brast06G182200, Brast03G042200, Brast02G246200, Brast01G204600,
Brast08G140400, Brast01G071000, Brast03G189600, Brast05G266500, Brast03G057100, Brast04G060300, Brast03G140700, Brast04G087200, Brast07G132500, Brast10G119200, Brast07G079600, Brast06G027000, Brast07G094200, Brast05G142500, Brast08G171100, Brast09G197900, Brast09G145100, Brast02G119500, Brast06G059400, Brast02G179400, Brast07G176000, Brast04G289500, Brast10G028400, Brast04G310800, Brast01G227700
